Arginine and proline metabolism - Tatumella sp. TA1
KEGG pathway tatu00330
Organism: Tatumella sp. TA1 (Prokaryotes > Bacteria > Enterobacteria > Tatumella)
Derived from the reference map by orthology, which does not show that the pathway is active here.
Only part of this genome's gene assignments is listed here.
Class: Metabolism > Amino acid metabolism

Polyamine biosynthesis, arginine => agmatine => putrescine => spermidine (module M00133, partly present):
1. L-Arginine => Agmatine. L-Arginine <=> Agmatine + CO2 (R00566, EC 4.1.1.19). Catalysed by arginine decarboxylase: EFZ10_11945.
2. Agmatine => Putrescine. Agmatine + H2O <=> Putrescine + Urea (R01157, EC 3.5.3.11). Catalysed by agmatinase: speB (EFZ10_12490).
3. New starting compound: S-Adenosyl-L-methionine => S-Adenosylmethioninamine. Reaction R00178.
4. S-Adenosylmethioninamine + Putrescine => Spermidine. Reaction R01920.

Further reactions:
- L-Glutamate => L-Glutamyl 5-phosphate. ATP + L-Glutamate <=> ADP + L-Glutamyl 5-phosphate (R00239, EC 2.7.2.11). Catalysed by glutamate 5-kinase: EFZ10_11270.
- Putrescine => N-Acetylputrescine. Acetyl-CoA + Putrescine <=> CoA + N-Acetylputrescine (R01154, EC 2.3.1.57). Catalysed by diamine N-acetyltransferase: speG (EFZ10_11375).
- L-erythro-4-Hydroxyglutamate => (4R)-4-Hydroxy-2-oxoglutarate. L-erythro-4-Hydroxyglutamate + 2-Oxoglutarate <=> (4R)-4-Hydroxy-2-oxoglutarate + L-Glutamate (R05052, EC 2.6.1.1). Catalysed by aspartate aminotransferase: EFZ10_05180.

Modules complete in this genome:
- Proline biosynthesis, glutamate => proline (M00015)
